Enterococcus faecalis L8

Carbohydrate-active enzymes of this genome, by CAZy family (locus or protein name [GenBank protein]).
Taxonomy ID: 1351
Lineage: cellular organisms; Bacteria; Bacillati; Bacillota; Bacilli; Lactobacillales; Enterococcaceae; Enterococcus
Glycoside Hydrolases (GH) in 49 proteins; GlycosylTransferases (GT) in 23 proteins; Polysaccharide Lyases (PL) in 1 proteins; Carbohydrate Esterases (CE) in 4 proteins; Auxiliary Activitys (AA) in 1 proteins; Carbohydrate-Binding Modules (CBM) in 7 proteins

GH1 (8): FOA09_07130 [QFY95439.1]; FOA09_05625 [QFY95160.1]; FOA09_10955 [QFY96152.1]; FOA09_01435 [QFY94397.1]; FOA09_01325 (AscB) [QFY94376.1]; FOA09_01330 [QFY94377.1]; FOA09_13440 [QFY96615.1]; FOA09_04410 [QFY94947.1]
GH2 (1): FOA09_11485 (EbgA) [QFY96257.2]
GH3 (1): FOA09_05600 [QFY95156.1]
GH4 (1): FOA09_06495 [QFY95320.1]
GH13 (3): FOA09_06180 [QFY95261.1]; FOA09_06175 [QFY95260.1]; FOA09_07110 [QFY95436.1]
GH18 (2): FOA09_01520 [QFY94413.1]; FOA09_11970 [QFY96343.1]
GH18+GH20 (1): FOA09_00610 [QFY94273.1]
GH23 (2): FOA09_03830 [QFY94839.1]; FOA09_06695 [QFY95356.2]
GH25 (1): FOA09_09530 [QFY95884.1]
GH25+CBM50+CBM50 (1): FOA09_08880 [QFY95764.1]
GH31+CBM32 (1): FOA09_08180 [QFY95640.2]
GH32 (1): FOA09_07115 [QFY96822.1]
GH35 (1): FOA09_08095 [QFY95624.2]
GH38 (1): FOA09_07620 [QFY95531.1]
GH63 (1): FOA09_00420 [QFY94239.1]
GH65 (2): FOA09_13370 [QFY96603.1]; FOA09_03710 [QFY94816.1]
GH73 (4): FOA09_09955 [QFY95965.1]; FOA09_01080 [QFY94358.1]; FOA09_11110 [QFY96183.1]; FOA09_08175 [QFY95639.1]
GH73+CBM50 (1): FOA09_07010 [QFY95417.1]
GH73+CBM50+CBM50+CBM50+CBM50+CBM50+CBM50 (1): FOA09_02960 [QFY94680.1]
GH88 (1): FOA09_09825 [QFY95941.1]
GH92 (1): FOA09_09735 [QFY95924.1]
GH94 (1): FOA09_05605 [QFY95157.1]
GH101 (1): FOA09_08070 [QFY95619.1]
GH105 (1): FOA09_01845 [QFY94471.2]
GH125 (1): FOA09_07625 [QFY95532.1]
GH126 (1): FOA09_03325 [QFY96789.2]
GH136 (1): FOA09_09795 [QFY95935.1]
GH154 (1): FOA09_09830 [QFY95942.1]
GH170 (3): FOA09_10385 [QFY96045.1]; FOA09_06770 [QFY95371.1]; FOA09_03095 [QFY94705.1]
GHnc (1): FOA09_14655 [QFY96943.1]
GT2 (8): FOA09_12220 [QFY96384.1]; FOA09_09595 [QFY95897.1]; FOA09_10530 [QFY96073.1]; FOA09_09630 [QFY95904.1]; FOA09_09565 [QFY95891.1]; FOA09_09515 [QFY95881.1]; FOA09_09540 [QFY95886.1]; FOA09_09620 [QFY95902.1]
GT2+GT2 (1): FOA09_09560 [QFY95890.1]
GT4 (2): FOA09_12095 [QFY96367.1]; FOA09_12100 [QFY96368.1]
GT8 (2): FOA09_08120 [QFY95629.1]; FOA09_08125 [QFY95630.1]
GT26 (1): FOA09_05280 [QFY95092.1]
GT28 (1): FOA09_04280 (MurG) [QFY94921.1]
GT51 (3): FOA09_07785 [QFY95563.1]; FOA09_02370 [QFY94568.1]; FOA09_05150 [QFY95068.1]
GT119 (4): FOA09_10495 [QFY96066.1]; FOA09_05910 [QFY95215.1]; FOA09_10675 [QFY96100.1]; FOA09_05915 [QFY95216.1]
GTnc (1): FOA09_09625 [QFY95903.1]
CE4 (1): FOA09_08335 [QFY95670.1]
CE7 (1): FOA09_05590 [QFY95154.1]
CE9 (2): FOA09_12825 (NagA) [QFY96497.1]; FOA09_06005 (NagA) [QFY95232.1]
AA10 (1): FOA09_01525 [QFY94414.1]
CBM32+PL8 (1): FOA09_12760 [QFY96484.1]
CBM34+GH13 (1): FOA09_06170 [QFY95259.1]
CBM50 (1): FOA09_01920 [QFY94482.1]